CoA synthesis in Rubeoparvulum massiliense DSM 100479
Subsystem of AGORA2 Rubeoparvulum massiliense DSM 100479, a genome-scale metabolic model of Rubeoparvulum massiliense DSM 100479, version 2.01. It holds 7 reactions and 4 genes.

1. acyl-carrier protein synthase, EC 2.7.8.7
   apoprotein + CoA -> acyl carrier protein + H+ + adenosine 3,5-bismonophosphate(4-)  (cytosol)
   Genes: BN1691_RS03870

2. Pantothenate Kinase, EC 2.7.1.33
   ATP + (R)-Pantothenate -> D-4-Phosphopantothenate + ADP + H+  (cytosol)
   Genes: BN1691_RS10470

3. Phosphopantothenate-Cysteine Ligase, EC 6.3.2.-, 6.3.2.5
   D-4-Phosphopantothenate + ATP + L-cysteine -> N-((R)-4-Phosphopantothenoyl)-L-cysteine + AMP + H+ + Diphosphate  (cytosol)

4. Phosphopantothenoylcysteine Decarboxylase, EC 4.1.1.36
   N-((R)-4-Phosphopantothenoyl)-L-cysteine + H+ -> CO2 + Pantetheine 4-phosphate  (cytosol)

5. Phosphopantetheine Adenylyltransferase (Ec 2.7.7.3)
   ATP + H+ + Pantetheine 4-phosphate -> Dephospho-CoA + Diphosphate  (cytosol)
   Genes: BN1691_RS12655

6. Dephospho Coenzyme A Kinase, EC 2.7.1.24
   ATP + Dephospho-CoA -> ADP + CoA + H+  (cytosol)
   Genes: BN1691_RS02135

7. ATP:Pantothenate 4-Phosphotransferase, EC 2.7.1.33
   ATP + pantetheine <-> ADP + H+ + Pantetheine 4-phosphate  (cytosol)
   Genes: BN1691_RS10470